MapMan bin: Carbohydrate metabolism
Species: Lupinus albus
Database: MapMan bin assignment (PLAZA 5.0)
Identifier: 3
Child terms with annotated genes: Carbohydrate metabolism > sucrose metabolism (78); Carbohydrate metabolism > gluconeogenesis (9); Carbohydrate metabolism > fermentation (9); Carbohydrate metabolism > plastidial glycolysis (23); Carbohydrate metabolism > nucleotide sugar biosynthesis (90); Carbohydrate metabolism > starch metabolism (70); Carbohydrate metabolism > trehalose metabolism (19); Carbohydrate metabolism > oligosaccharide metabolism (10); Carbohydrate metabolism > sorbitol metabolism (3); Carbohydrate metabolism > mannose metabolism (8); Carbohydrate metabolism > galactose metabolism (2); Carbohydrate metabolism > ribose metabolism (1); Carbohydrate metabolism > oxidative pentose phosphate pathway (31)

Carbohydrate metabolism > sucrose metabolism (78):
Lalb_Chr01g0000301, Lalb_Chr01g0003131, Lalb_Chr01g0010651, Lalb_Chr01g0015571, Lalb_Chr01g0018051, Lalb_Chr02g0141891, Lalb_Chr02g0146501, Lalb_Chr02g0149871, Lalb_Chr02g0154241, Lalb_Chr02g0154821, Lalb_Chr03g0026071, Lalb_Chr03g0035261, Lalb_Chr04g0248841, Lalb_Chr04g0252501, Lalb_Chr04g0260381, Lalb_Chr04g0263261, Lalb_Chr05g0211461, Lalb_Chr05g0214561, Lalb_Chr05g0218571, Lalb_Chr05g0222351, Lalb_Chr05g0223251, Lalb_Chr05g0225561, Lalb_Chr06g0160881, Lalb_Chr06g0162111, Lalb_Chr06g0168801,
Lalb_Chr06g0173341, Lalb_Chr07g0181391, Lalb_Chr08g0235761, Lalb_Chr09g0320551, Lalb_Chr09g0331031, Lalb_Chr09g0331571, Lalb_Chr10g0104451, Lalb_Chr10g0107531, Lalb_Chr11g0070351, Lalb_Chr11g0070361, Lalb_Chr11g0073991, Lalb_Chr12g0198281, Lalb_Chr12g0200341, Lalb_Chr12g0200761, Lalb_Chr13g0299201, Lalb_Chr13g0301461, Lalb_Chr14g0366351, Lalb_Chr14g0369861, Lalb_Chr14g0370351, Lalb_Chr14g0371901, Lalb_Chr14g0372781, Lalb_Chr15g0083041, Lalb_Chr15g0085251, Lalb_Chr16g0385931, Lalb_Chr16g0388191,
Lalb_Chr16g0389481, Lalb_Chr16g0392631, Lalb_Chr17g0344841, Lalb_Chr17g0345221, Lalb_Chr17g0345861, Lalb_Chr18g0046891, Lalb_Chr18g0053731, Lalb_Chr18g0053741, Lalb_Chr18g0060751, Lalb_Chr19g0127201, Lalb_Chr19g0129481, Lalb_Chr19g0131151, Lalb_Chr20g0111631, Lalb_Chr20g0112181, Lalb_Chr20g0119931, Lalb_Chr21g0310161, Lalb_Chr21g0315641, Lalb_Chr22g0349931, Lalb_Chr22g0352101, Lalb_Chr23g0264941, Lalb_Chr23g0266621, Lalb_Chr24g0394141, Lalb_Chr24g0395201, Lalb_Chr24g0397241, Lalb_Chr24g0399711,
Lalb_Chr25g0280181, Lalb_Chr25g0280761, Lalb_Chr25g0288631

Carbohydrate metabolism > gluconeogenesis (9):
- Lalb_Chr13g0303991
- Lalb_Chr05g0228821
- Lalb_Chr18g0060751
- Lalb_Chr09g0325731
- Lalb_Chr16g0392061
- Lalb_Chr02g0144591
- Lalb_Chr05g0216151
- Lalb_Chr08g0242701
- Lalb_Chr03g0035261

Carbohydrate metabolism > fermentation (9):
- Lalb_Chr09g0335031
- Lalb_Chr01g0023181
- Lalb_Chr16g0382311
- Lalb_Chr23g0271341
- Lalb_Chr07g0191401
- Lalb_Chr19g0124361
- Lalb_Chr04g0253571
- Lalb_Chr05g0225731
- Lalb_Chr18g0059191

Carbohydrate metabolism > plastidial glycolysis (23):
- Lalb_Chr01g0002151
- Lalb_Chr01g0009691
- Lalb_Chr01g0020861
- Lalb_Chr02g0145671
- Lalb_Chr03g0025361
- Lalb_Chr03g0035151
- Lalb_Chr05g0214031
- Lalb_Chr05g0216491
- Lalb_Chr06g0165771
- Lalb_Chr06g0168931
- Lalb_Chr07g0185061
- Lalb_Chr08g0235231
- Lalb_Chr08g0241901
- Lalb_Chr11g0065531
- Lalb_Chr16g0392161
- Lalb_Chr19g0130391
- Lalb_Chr19g0138951
- Lalb_Chr20g0112521
- Lalb_Chr21g0305341
- Lalb_Chr21g0307971
- Lalb_Chr23g0274081
- Lalb_Chr25g0284501
- Lalb_Chr25g0284531

Carbohydrate metabolism > nucleotide sugar biosynthesis (90):
Lalb_Chr24g0393971, Lalb_Chr18g0058371, Lalb_Chr05g0224991, Lalb_Chr22g0361171, Lalb_Chr06g0174831, Lalb_Chr23g0271201, Lalb_Chr02g0143271, Lalb_Chr06g0176621, Lalb_Chr16g0385581, Lalb_Chr21g0318431, Lalb_Chr15g0084511, Lalb_Chr12g0204371, Lalb_Chr17g0346391, Lalb_Chr09g0320631, Lalb_Chr18g0053001, Lalb_Chr16g0389771, Lalb_Chr20g0113091, Lalb_Chr05g0220011, Lalb_Chr11g0075891, Lalb_Chr09g0324721, Lalb_Chr02g0153301, Lalb_Chr06g0171111, Lalb_Chr01g0019151, Lalb_Chr17g0341341, Lalb_Chr07g0189901,
Lalb_Chr10g0104761, Lalb_Chr03g0027861, Lalb_Chr06g0176521, Lalb_Chr19g0136781, Lalb_Chr07g0180021, Lalb_Chr20g0113101, Lalb_Chr02g0158721, Lalb_Chr01g0016291, Lalb_Chr10g0106401, Lalb_Chr01g0020541, Lalb_Chr14g0362291, Lalb_Chr25g0285631, Lalb_Chr01g0018151, Lalb_Chr04g0255521, Lalb_Chr06g0163531, Lalb_Chr08g0230441, Lalb_Chr10g0098691, Lalb_Chr19g0126791, Lalb_Chr03g0026771, Lalb_Chr03g0038341, Lalb_Chr03g0031331, Lalb_Chr07g0188401, Lalb_Chr03g0038731, Lalb_Chr04g0250981, Lalb_Chr12g0198881,
Lalb_Chr05g0212431, Lalb_Chr12g0197081, Lalb_Chr17g0341131, Lalb_Chr01g0003751, Lalb_Chr21g0318201, Lalb_Chr07g0177801, Lalb_Chr04g0261441, Lalb_Chr16g0379231, Lalb_Chr04g0255721, Lalb_Chr21g0319201, Lalb_Chr14g0375251, Lalb_Chr12g0208201, Lalb_Chr05g0225441, Lalb_Chr02g0143281, Lalb_Chr16g0390661, Lalb_Chr05g0224111, Lalb_Chr24g0394221, Lalb_Chr03g0026931, Lalb_Chr10g0099031, Lalb_Chr16g0376931, Lalb_Chr02g0153291, Lalb_Chr09g0331881, Lalb_Chr18g0051581, Lalb_Chr18g0046971, Lalb_Chr15g0083441,
Lalb_Chr06g0175041, Lalb_Chr08g0243461, Lalb_Chr19g0124141, Lalb_Chr05g0223671, Lalb_Chr01g0019141, Lalb_Chr16g0377551, Lalb_Chr04g0263021, Lalb_Chr22g0350531, Lalb_Chr20g0120291, Lalb_Chr19g0127311, Lalb_Chr15g0088991, Lalb_Chr18g0046991, Lalb_Chr19g0133701, Lalb_Chr19g0137741, Lalb_Chr12g0197311

Carbohydrate metabolism > starch metabolism (70):
- Lalb_Chr01g0000721
- Lalb_Chr01g0012651
- Lalb_Chr02g0140861
- Lalb_Chr02g0144531
- Lalb_Chr02g0149541
- Lalb_Chr02g0155781
- Lalb_Chr02g0158171
- Lalb_Chr02g0159331
- Lalb_Chr03g0025581
- Lalb_Chr04g0247361
- Lalb_Chr04g0247561
- Lalb_Chr04g0254151
- Lalb_Chr04g0262651
- Lalb_Chr05g0220071
- Lalb_Chr05g0220781
- Lalb_Chr05g0230241
- Lalb_Chr06g0168591
- Lalb_Chr06g0175051
- Lalb_Chr08g0238881
- Lalb_Chr08g0238991
- Lalb_Chr08g0240201
- Lalb_Chr08g0242431
- Lalb_Chr09g0324021
- Lalb_Chr09g0334851
- Lalb_Chr09g0334861
- Lalb_Chr09g0334871
- Lalb_Chr10g0093861
- Lalb_Chr10g0097931
- Lalb_Chr10g0097991
- Lalb_Chr11g0061611
- Lalb_Chr11g0061661
- Lalb_Chr11g0062271
- Lalb_Chr11g0065091
- Lalb_Chr11g0066911
- Lalb_Chr12g0196081
- Lalb_Chr12g0196091
- Lalb_Chr13g0291431
- Lalb_Chr14g0365451
- Lalb_Chr14g0368681
- Lalb_Chr14g0368691
- Lalb_Chr14g0368701
- Lalb_Chr14g0369411
- Lalb_Chr14g0370411
- Lalb_Chr14g0373421
- Lalb_Chr14g0375631
- Lalb_Chr15g0081511
- Lalb_Chr15g0082621
- Lalb_Chr15g0087621
- Lalb_Chr16g0390891
- Lalb_Chr16g0392241
- Lalb_Chr17g0343041
- Lalb_Chr18g0046301
- Lalb_Chr18g0053401
- Lalb_Chr18g0055731
- Lalb_Chr19g0131631
- Lalb_Chr19g0138711
- Lalb_Chr20g0112101
- Lalb_Chr20g0118131
- Lalb_Chr20g0118521
- Lalb_Chr21g0312911
- Lalb_Chr21g0313101
- Lalb_Chr21g0317771
- Lalb_Chr21g0318691
- Lalb_Chr22g0353731
- Lalb_Chr22g0354651
- Lalb_Chr23g0269941
- Lalb_Chr23g0270351
- Lalb_Chr24g0398421
- Lalb_Chr24g0402151
- Lalb_Chr25g0288581

Carbohydrate metabolism > trehalose metabolism (19):
Lalb_Chr01g0003381, Lalb_Chr01g0006921, Lalb_Chr01g0016301, Lalb_Chr05g0214551, Lalb_Chr05g0223881, Lalb_Chr05g0223891, Lalb_Chr07g0185111, Lalb_Chr08g0231151, Lalb_Chr08g0240471, Lalb_Chr08g0241961, Lalb_Chr10g0102271, Lalb_Chr11g0075301, Lalb_Chr12g0203741, Lalb_Chr13g0295401, Lalb_Chr13g0296031, Lalb_Chr13g0296041, Lalb_Chr17g0344131, Lalb_Chr20g0109161, Lalb_Chr23g0277291

Carbohydrate metabolism > oligosaccharide metabolism (10):
Lalb_Chr12g0201771 Lalb_Chr06g0175831 Lalb_Chr15g0078001 Lalb_Chr15g0077961 Lalb_Chr04g0247691 Lalb_Chr01g0017461 Lalb_Chr02g0147671 Lalb_Chr08g0236651 Lalb_Chr13g0301581 Lalb_Chr18g0046541

Carbohydrate metabolism > sorbitol metabolism (3):
Lalb_Chr01g0008941, Lalb_Chr01g0009061, Lalb_Chr19g0139001

Carbohydrate metabolism > mannose metabolism (8):
Lalb_Chr02g0142211, Lalb_Chr09g0323951, Lalb_Chr16g0379241, Lalb_Chr16g0385101, Lalb_Chr17g0335921, Lalb_Chr04g0257481, Lalb_Chr19g0139001, Lalb_Chr06g0162361

Carbohydrate metabolism > galactose metabolism (2):
- Lalb_Chr12g0200801
- Lalb_Chr07g0181971

Carbohydrate metabolism > ribose metabolism (1):
- Lalb_Chr25g0285581

Carbohydrate metabolism > oxidative pentose phosphate pathway (31):
Lalb_Chr01g0013241, Lalb_Chr02g0143801, Lalb_Chr02g0145531, Lalb_Chr02g0157911, Lalb_Chr04g0255581, Lalb_Chr04g0257301, Lalb_Chr04g0258021, Lalb_Chr04g0258281, Lalb_Chr05g0224321, Lalb_Chr06g0165631, Lalb_Chr07g0189921, Lalb_Chr08g0239891, Lalb_Chr09g0332681, Lalb_Chr10g0091121, Lalb_Chr10g0092511, Lalb_Chr10g0101791, Lalb_Chr10g0101801, Lalb_Chr11g0067181, Lalb_Chr13g0296941, Lalb_Chr14g0363041, Lalb_Chr14g0363251, Lalb_Chr15g0076831, Lalb_Chr15g0077711, Lalb_Chr17g0336381, Lalb_Chr17g0343811,
Lalb_Chr17g0343821, Lalb_Chr19g0127331, Lalb_Chr21g0307101, Lalb_Chr21g0308501, Lalb_Chr21g0317591, Lalb_Chr24g0403361
